One subsystem of EMBL GEMs Alkalimonas amylolytica CGMCC 1 3430, a genome-scale metabolic model of Alkalimonas amylolytica CGMCC 1 3430: 21 reactions and 23 genes.
The model file names no subsystems; reactions are grouped by the subsystem or pathway that their identifiers have in BiGG, VMH, KEGG or MetaCyc, so a group may be only a fragment of its pathway.

1. Adenylosuccinate synthase, EC 6.3.4.4
   L-Aspartate + GTP + IMP → N6-(1,2-Dicarboxyethyl)-AMP + GDP + 2 H+ + Phosphate  (cytosol)
   Genes: WP_091338962.1

2. Adenylsuccinate lyase, EC 4.3.2.2
   N6-(1,2-Dicarboxyethyl)-AMP ⇌ AMP + Fumarate  (cytosol)
   Genes: WP_091341352.1

3. Adenylosuccinate lyase, EC 4.3.2.2
   (S)-2-[5-Amino-1-(5-phospho-D-ribosyl)imidazole-4-carboxamido]succinate ⇌ 5-Amino-1-(5-Phospho-D-ribosyl)imidazole-4-carboxamide + Fumarate  (cytosol)
   Genes: WP_091341352.1

4. Phosphoribosylaminoimidazolecarboxamide formyltransferase, EC 2.1.2.3
   10-Formyltetrahydrofolate + 5-Amino-1-(5-Phospho-D-ribosyl)imidazole-4-carboxamide ⇌ 5-Formamido-1-(5-phospho-D-ribosyl)imidazole-4-carboxamide + 5,6,7,8-Tetrahydrofolate  (cytosol)
   Genes: WP_091339064.1

5. IMP cyclohydrolase, EC 3.5.4.10
   H2O + IMP ⇌ 5-Formamido-1-(5-phospho-D-ribosyl)imidazole-4-carboxamide  (cytosol)
   Genes: WP_091339064.1

6. Phosphoribosylglycinamide formyltransferase, EC 2.1.2.2
   10-Formyltetrahydrofolate + N1-(5-Phospho-D-ribosyl)glycinamide ⇌ N2-Formyl-N1-(5-phospho-D-ribosyl)glycinamide + H+ + 5,6,7,8-Tetrahydrofolate  (cytosol)
   Genes: WP_091341611.1

7. Phosphoribosylformylglycinamidine synthase, EC 6.3.5.3
   ATP + N2-Formyl-N1-(5-phospho-D-ribosyl)glycinamide + L-Glutamine + H2O → ADP + 2-(Formamido)-N1-(5-phospho-D-ribosyl)acetamidine + L-Glutamate + H+ + Phosphate  (cytosol)
   Genes: WP_091344983.1

8. Phosphoribosylaminoimidazole synthase, EC 6.3.3.1
   ATP + 2-(Formamido)-N1-(5-phospho-D-ribosyl)acetamidine → ADP + 5-amino-1-(5-phospho-D-ribosyl)imidazole + 2 H+ + Phosphate  (cytosol)
   Genes: WP_091341609.1

9. Aspartate carbamoyltransferase, EC 2.1.3.2
   L-Aspartate + Carbamoyl phosphate → N-Carbamoyl-L-aspartate + H+ + Phosphate  (cytosol)
   Genes: WP_091338138.1

10. Dihydroorotase, EC 3.5.2.3
   (S)-Dihydroorotate + H2O ⇌ N-Carbamoyl-L-aspartate + H+  (cytosol)
   Genes: WP_091337804.1 or WP_091338138.1 or WP_091339469.1 or WP_091343126.1 or WP_091343665.1

11. CTP synthase (glutamine), EC 6.3.4.2
   ATP + L-Glutamine + H2O + UTP → ADP + CTP + L-Glutamate + 2 H+ + Phosphate  (cytosol)
   Genes: WP_091343493.1

12. Dihydoorotic acid dehydrogenase (quinone8)
   (S)-Dihydroorotate + Ubiquinone-8 → Orotate + Ubiquinol-8  (cytosol)
   Genes: WP_091339957.1

13. Orotate phosphoribosyltransferase, EC 2.4.2.10
   Orotidine 5'-phosphate + Diphosphate ⇌ Orotate + 5-Phospho-alpha-D-ribose 1-diphosphate  (cytosol)
   Genes: WP_091339356.1

14. Glutamine phosphoribosyldiphosphate amidotransferase, EC 2.4.2.14
   L-Glutamine + H2O + 5-Phospho-alpha-D-ribose 1-diphosphate → L-Glutamate + Diphosphate + 5-Phospho-beta-D-ribosylamine  (cytosol)
   Genes: WP_091344555.1

15. Phosphoribosylglycinamide synthase, EC 6.3.4.13
   ATP + Glycine + 5-Phospho-beta-D-ribosylamine ⇌ ADP + N1-(5-Phospho-D-ribosyl)glycinamide + H+ + Phosphate  (cytosol)
   Genes: WP_091337926.1

16. GAR transformylase-T, EC 2.1.2.-
   ATP + Formate + N1-(5-Phospho-D-ribosyl)glycinamide → ADP + N2-Formyl-N1-(5-phospho-D-ribosyl)glycinamide + H+ + Phosphate  (cytosol)
   Genes: WP_091345095.1

17. Dihydroorotic acid (menaquinone-8)
   (S)-Dihydroorotate + Menaquinone 8 → Menaquinol 8 + Orotate  (cytosol)
   Genes: WP_091339957.1

18. IMP dehydrogenase, EC 1.1.1.205
   H2O + IMP + NAD+ → H+ + NADH + Xanthosine 5'-phosphate  (cytosol)
   Genes: WP_091337864.1 or WP_091344306.1 or WP_091345377.1

19. GMP synthase, EC 6.3.5.2
   ATP + L-Glutamine + H2O + Xanthosine 5'-phosphate → AMP + L-Glutamate + GMP + 2 H+ + Diphosphate  (cytosol)
   Genes: WP_091337862.1

20. Orotidine-5'-phosphate decarboxylase, EC 4.1.1.23
   H+ + Orotidine 5'-phosphate → CO2 + UMP  (cytosol)
   Genes: WP_091345023.1

21. Phosphoribosylaminoimidazolesuccinocarboxamide synthase, EC 6.3.2.6
   5-amino-1-(5-phospho-D-ribosyl)imidazole-4-carboxylate + L-Aspartate + ATP → (S)-2-[5-Amino-1-(5-phospho-D-ribosyl)imidazole-4-carboxamido]succinate + ADP + H+ + Phosphate  (cytosol)
   Genes: WP_091341311.1

Genes: WP_091341352.1, WP_091338962.1, WP_091339064.1, WP_091338138.1, WP_091343493.1, WP_091339957.1, WP_091337804.1, WP_091339469.1, WP_091343126.1, WP_091343665.1, WP_091341611.1, WP_091345095.1, WP_091344555.1, WP_091337862.1, WP_091337864.1, WP_091344306.1, WP_091345377.1, WP_091345023.1, WP_091339356.1, WP_091337926.1, WP_091341609.1, WP_091341311.1, WP_091344983.1

Subsystem: Purine and Pyrimidine Biosynthesis